MapMan bin: Protein biosynthesis > mRNA quality control > NMD Nonsense-Mediated Decay > eRF1-eRF3 aberrant mRNA detection complex > component eRF1
Species: Elaeis guineensis
Database: MapMan bin assignment (PLAZA 5.0)
Identifier: 17.3.2.1.1
Parent bin: Protein biosynthesis > mRNA quality control > NMD Nonsense-Mediated Decay > eRF1-eRF3 aberrant mRNA detection complex

Genes assigned to this bin (4):
p5.00_sc00203_p0004, p5.00_sc00031_p0133, p5.00_sc00032_p0117, p5.00_sc00001_p0850
